One subsystem of Gut microbiome atlas model msp_0879, a genome-scale metabolic model of unclassified Faecalibacterium (metagenomic species pangenome msp_0879): 9 reactions.
The model file names no subsystems; reactions are grouped by the subsystem or pathway that their identifiers have in BiGG, VMH, KEGG or MetaCyc, so a group may be only a fragment of its pathway.

1. UDPglucose 4-epimerase, EC 5.1.3.2
   UDP-glucose <=> UDP-galactose  (cytosol)

2. UDP-D-galactopyranose furanomutase, EC 5.4.99.9
   UDP-galactose <=> UDP-D-galacto-1,4-furanose  (cytosol)

3. UDPglucose:alpha-D-galactose-1-phosphate uridylyltransferase, EC 2.7.7.12
   UDP-glucose + D-Galactose 1-phosphate <=> UDP-galactose + Glucose-1-phosphate  (cytosol)

4. alpha-D-Glucoside glucohydrolase, EC 3.2.1.20, 3.2.1.26, 3.2.1.48
   H2O + Sucrose => D-Glucose + D-Fructose  (cytosol)

5. ATP:D-galactose 1-phosphotransferase, EC 2.7.1.6
   ATP + Galactose => ADP + D-Galactose 1-phosphate  (cytosol)

6. ATP:D-tagatose-6-phosphate 1-phosphotransferase, EC 2.7.1.11, 2.7.1.144, 2.7.1.145, 2.7.1.56
   ATP + D-Tagatose 6-phosphate => ADP + D-Tagatose 1,6-biphosphate  (cytosol)

7. ITP:D-Tagatose 6-phosphate 1-phosphotransferase, EC 2.7.1.11
   ITP + D-Tagatose 6-phosphate <=> IDP + D-Tagatose 1,6-biphosphate  (cytosol)

8. CTP:D-Tagatose 6-phosphate 1-phosphotransferase, EC 2.7.1.11
   CTP + D-Tagatose 6-phosphate => CDP + D-Tagatose 1,6-biphosphate  (cytosol)

9. UTP:D-Tagatose 6-phosphate 1-phosphotransferase, EC 2.7.1.11
   UTP + D-Tagatose 6-phosphate => UDP + D-Tagatose 1,6-biphosphate  (cytosol)

Subsystem: Galactose metabolism